Organism: Chryseobacterium artocarpi. Proteins placed by automatic annotation (unreviewed entries).

Sub-pathway: L-leucine from 3-methyl-2-oxobutanoate
Step 2 of 4: 3-isopropylmalate dehydratase (EC 4.2.1.33). Genes: leuC (BBI01_09020, A0A1B8ZKY8), leuD (BBI01_09015, A0A1B8ZKZ3)
  (2R,3S)-3-isopropylmalate = (2S)-2-isopropylmalate [RHEA:32287]
Step 3 of 4: 3-isopropylmalate dehydrogenase (EC 1.1.1.85). Genes: leuB (BBI01_09010, A0A1B8ZL25)
  (2R,3S)-3-isopropylmalate + NAD(+) = 4-methyl-2-oxopentanoate + CO2 + NADH [RHEA:32271]
Step 4 of 4: branched-chain-amino-acid transaminase (EC 2.6.1.42). Genes: BBI01_10255 (A0A1B8ZLS6), ilvE (BBI01_04835, A0A1B8ZWU4)
  L-isoleucine + 2-oxoglutarate = (S)-3-methyl-2-oxopentanoate + L-glutamate [RHEA:24801]
  L-leucine + 2-oxoglutarate = 4-methyl-2-oxopentanoate + L-glutamate [RHEA:18321]
  L-valine + 2-oxoglutarate = 3-methyl-2-oxobutanoate + L-glutamate [RHEA:24813]

Pathway: L-leucine biosynthesis (amino-acid biosynthesis) in Chryseobacterium artocarpi.
